D-erythroascorbate biosynthesis in Dimargaris cristalligena

Class: Cofactor biosynthesis. Proteins placed by automatic annotation (unreviewed entries).

Sub-pathway: dehydro-D-arabinono-1,4-lactone from D-arabinose
Step 2 of 2: D-arabinono-1,4-lactone oxidase (EC 1.1.3.37). Genes: BJ085DRAFT_15221 (A0A4Q0A389)
  D-arabinono-1,4-lactone + O2 = dehydro-D-arabinono-1,4-lactone + H2O2 + H(+) [RHEA:23756]
